Organism: Limosilactobacillus coleohominis 101-4-CHN. Proteins placed by automatic annotation (unreviewed entries).

Sub-pathway: 5-amino-1-(5-phospho-D-ribosyl)imidazole from N(2)-formyl-N(1)-(5-phospho-D-ribosyl)glycinamide
Step 1 of 2: phosphoribosylformylglycinamidine synthase (EC 6.3.5.3). Genes: purS (HMPREF0501_01631, C7XXZ6), purL (HMPREF0501_01633, C7XXZ8)
  N(2)-formyl-N(1)-(5-phospho-beta-D-ribosyl)glycinamide + L-glutamine + ATP + H2O = 2-formamido-N(1)-(5-O-phospho-beta-D-ribosyl)acetamidine + L-glutamate + ADP + phosphate + H(+) [RHEA:17129]
Step 1 of 2: phosphoribosylformylglycinamidine synthase (EC 6.3.5.3); glutaminase (EC 3.5.1.2). Genes: purQ (HMPREF0501_01632, C7XXZ7)
  N(2)-formyl-N(1)-(5-phospho-beta-D-ribosyl)glycinamide + L-glutamine + ATP + H2O = 2-formamido-N(1)-(5-O-phospho-beta-D-ribosyl)acetamidine + L-glutamate + ADP + phosphate + H(+) [RHEA:17129]
  L-glutamine + H2O = L-glutamate + NH4(+) [RHEA:15889]
Step 2 of 2: phosphoribosylformylglycinamidine cyclo-ligase (EC 6.3.3.1). Genes: purM (HMPREF0501_01635, C7XY00), HMPREF0501_01636 (C7XY01)
  2-formamido-N(1)-(5-O-phospho-beta-D-ribosyl)acetamidine + ATP = 5-amino-1-(5-phospho-beta-D-ribosyl)imidazole + ADP + phosphate + H(+) [RHEA:23032]

Sub-pathway: 5-amino-1-(5-phospho-D-ribosyl)imidazole-4-carboxylate from 5-amino-1-(5-phospho-D-ribosyl)imidazole (N5-CAIR route)
Step 1 of 2: 5-(carboxyamino)imidazole ribonucleotide synthase (EC 6.3.4.18). Genes: purK (HMPREF0501_01627, C7XXZ2)
  5-amino-1-(5-phospho-beta-D-ribosyl)imidazole + hydrogencarbonate + ATP = 5-carboxyamino-1-(5-phospho-D-ribosyl)imidazole + ADP + phosphate + 2 H(+) [RHEA:19317]
Step 2 of 2: 5-(carboxyamino)imidazole ribonucleotide mutase (EC 5.4.99.18). Genes: purE (HMPREF0501_01626, C7XXZ1)
  5-carboxyamino-1-(5-phospho-D-ribosyl)imidazole + H(+) = 5-amino-1-(5-phospho-D-ribosyl)imidazole-4-carboxylate [RHEA:13193]

Sub-pathway: 5-amino-1-(5-phospho-D-ribosyl)imidazole-4-carboxamide from 5-amino-1-(5-phospho-D-ribosyl)imidazole-4-carboxylate
Step 1 of 2: phosphoribosylaminoimidazolesuccinocarboxamide synthase (EC 6.3.2.6). Genes: purC (HMPREF0501_01630, C7XXZ5)
  5-amino-1-(5-phospho-D-ribosyl)imidazole-4-carboxylate + L-aspartate + ATP = (2S)-2-[5-amino-1-(5-phospho-beta-D-ribosyl)imidazole-4-carboxamido]succinate + ADP + phosphate + 2 H(+) [RHEA:22628]
Step 2 of 2: adenylosuccinate lyase (EC 4.3.2.2). Genes: purB (HMPREF0501_01628, C7XXZ3)
  (2S)-2-[5-amino-1-(5-phospho-beta-D-ribosyl)imidazole-4-carboxamido]succinate = 5-amino-1-(5-phospho-beta-D-ribosyl)imidazole-4-carboxamide + fumarate [RHEA:23920]
  N(6)-(1,2-dicarboxyethyl)-AMP = fumarate + AMP [RHEA:16853]

Sub-pathway: IMP from 5-formamido-1-(5-phospho-D-ribosyl)imidazole-4-carboxamide
Step 1 of 1: IMP cyclohydrolase (EC 3.5.4.10); phosphoribosylaminoimidazolecarboxamide formyltransferase (EC 2.1.2.3). Genes: purH (HMPREF0501_01637, C7XY02)
  IMP + H2O = 5-formamido-1-(5-phospho-D-ribosyl)imidazole-4-carboxamide [RHEA:18445]
  (6R)-10-formyltetrahydrofolate + 5-amino-1-(5-phospho-beta-D-ribosyl)imidazole-4-carboxamide = 5-formamido-1-(5-phospho-D-ribosyl)imidazole-4-carboxamide + (6S)-5,6,7,8-tetrahydrofolate [RHEA:22192]

Sub-pathway: N(1)-(5-phospho-D-ribosyl)glycinamide from 5-phospho-alpha-D-ribose 1-diphosphate
Step 1 of 2: amidophosphoribosyltransferase (EC 2.4.2.14). Genes: purF (HMPREF0501_01634, C7XXZ9)
  5-phospho-beta-D-ribosylamine + L-glutamate + diphosphate = 5-phospho-alpha-D-ribose 1-diphosphate + L-glutamine + H2O [RHEA:14905]
Step 2 of 2: phosphoribosylamine--glycine ligase (EC 6.3.4.13). Genes: purD (HMPREF0501_01638, C7XY03)
  5-phospho-beta-D-ribosylamine + glycine + ATP = N(1)-(5-phospho-beta-D-ribosyl)glycinamide + ADP + phosphate + H(+) [RHEA:17453]

Pathway: IMP biosynthesis via de novo pathway (purine metabolism) in Limosilactobacillus coleohominis 101-4-CHN.
